Minicystis-rosea (paromita98/RECONSTRUCTION-OF-GENOME-SCALE-METABOLIC-MODEL): putrescine degradation III
Organism: Minicystis rosea
41 reactions and 10 genes.

1. 2,5-dioxopentanoate:NADP+ 5-oxidoreductase (rxn00196_c0), EC 1.2.1.3, 1.1.1.70
   H2O + NADP + 2,5-Dioxopentanoate <=> 2 H+ + 2-Oxoglutarate + NADPH  (cytosol)
   Genes: NZ_CP016211_1_13020387_13018873 or NZ_CP016211_1_14442815_14441388 or NZ_CP016211_1_15517313_15515907 or NZ_CP016211_1_2847230_2848525 or NZ_CP016211_1_6107594_6108952 or NZ_CP016211_1_6728941_6727532

2. Acetaldehyde:NAD+ oxidoreductase (rxn00506_c0), EC 1.2.1.3, 1.1.1.70
   H2O + NAD + Acetaldehyde => 2 H+ + NADH + Acetate  (cytosol)
   Genes: NZ_CP016211_1_13020387_13018873 or NZ_CP016211_1_15517313_15515907 or NZ_CP016211_1_2847230_2848525 or NZ_CP016211_1_6107594_6108952 or NZ_CP016211_1_6728941_6727532

3. 3-aminopropanal:NAD+ oxidoreductase (rxn00653_c0), EC 1.2.1.3, 1.1.1.70
   2 H+ + NADH + beta-Alanine <=> H2O + NAD + 3-Aminopropanal  (cytosol)
   Genes: NZ_CP016211_1_13020387_13018873 or NZ_CP016211_1_14442815_14441388 or NZ_CP016211_1_15517313_15515907 or NZ_CP016211_1_2847230_2848525 or NZ_CP016211_1_6107594_6108952 or NZ_CP016211_1_6728941_6727532

4. D-Glyceraldehyde:NAD+ oxidoreductase (rxn01286_c0), EC 1.2.1.3, 1.1.1.70
   H2O + NAD + D-Glyceraldehyde => 2 H+ + NADH + Glycerate  (cytosol)
   Genes: NZ_CP016211_1_13020387_13018873 or NZ_CP016211_1_15517313_15515907 or NZ_CP016211_1_2847230_2848525 or NZ_CP016211_1_6107594_6108952 or NZ_CP016211_1_6728941_6727532

5. 4-Aminobutyraldehyde:NAD+ oxidoreductase (rxn01459_c0), EC 1.2.1.3, 1.1.1.70
   H2O + NADP + 4-Aminobutanal => 2 H+ + NADPH + GABA  (cytosol)
   Genes: NZ_CP016211_1_13020387_13018873 or NZ_CP016211_1_15517313_15515907 or NZ_CP016211_1_2847230_2848525 or NZ_CP016211_1_6107594_6108952 or NZ_CP016211_1_6728941_6727532

6. Tryptamine:oxygen oxidoreductase(deaminating)(flavin-containing) (rxn01564_c0), EC 1.4.3.4, 1.4.3.9
   H2O + O2 + Tryptamine => H2O2 + NH3 + Indoleacetaldehyde  (cytosol)
   Genes: NZ_CP016211_1_7279936_7278818

7. Indole-3-acetaldehyde:NAD+ oxidoreductase (rxn01937_c0), EC 1.2.1.3, 1.1.1.70
   H2O + NAD + Indoleacetaldehyde <=> 2 H+ + NADH + Indoleacetate  (cytosol)
   Genes: NZ_CP016211_1_13020387_13018873 or NZ_CP016211_1_15517313_15515907 or NZ_CP016211_1_2847230_2848525 or NZ_CP016211_1_6107594_6108952 or NZ_CP016211_1_6728941_6727532

8. Tyramine:oxygen oxidoreductase(deaminating)(flavin-containing) (rxn01715_c0), EC 1.4.3.4, 1.4.3.9
   H2O + O2 + Tyramine => H2O2 + NH3 + 4-Hydroxyphenylacetaldehyde  (cytosol)
   Genes: NZ_CP016211_1_7279936_7278818

9. Aminoacetone:oxygen oxidoreductase(deaminating)(flavin-containing) (rxn01833_c0), EC 1.4.3.4, 1.4.3.9
   H2O + O2 + Aminoacetone => H2O2 + NH3 + 2-Oxopropanal  (cytosol)
   Genes: NZ_CP016211_1_7279936_7278818

10. 4-[(1R)-2-Amino-1-hydroxyethyl]-1,2-benzenediol:oxygen oxidoreductase(deaminating)(flavin-containing) (rxn01836_c0), EC 1.4.3.4, 1.4.3.9
   H2O + O2 + Arterenol => H2O2 + NH3 + 3,4-Dihydroxymandelaldehyde  (cytosol)
   Genes: NZ_CP016211_1_7279936_7278818

11. 3,4-Dihydroxymandelaldehyde:NAD+ oxidoreductase (rxn03335_c0), EC 1.2.1.3, 1.1.1.70
   H2O + NAD + 3,4-Dihydroxymandelaldehyde <=> 2 H+ + NADH + Dihydroxymandelic acid  (cytosol)
   Genes: NZ_CP016211_1_13020387_13018873 or NZ_CP016211_1_15517313_15515907 or NZ_CP016211_1_2847230_2848525 or NZ_CP016211_1_6107594_6108952 or NZ_CP016211_1_6728941_6727532

12. 4-aminobutanal:NAD+ 1-oxidoreductase (rxn01851_c0), EC 1.2.1.3, 1.1.1.70
   H2O + NAD + 4-Aminobutanal => 2 H+ + NADH + GABA  (cytosol)
   Genes: NZ_CP016211_1_13020387_13018873 or NZ_CP016211_1_14442815_14441388 or NZ_CP016211_1_15517313_15515907 or NZ_CP016211_1_2847230_2848525 or NZ_CP016211_1_6107594_6108952 or NZ_CP016211_1_6728941_6727532

13. Phenethylamine:oxygen oxidoreductase (deaminating) (rxn01903_c0), EC 1.4.3.4, 1.4.3.9
   H2O + O2 + Phenethylamine => H2O2 + NH3 + alpha-Tolualdehyde  (cytosol)
   Genes: NZ_CP016211_1_7279936_7278818

14. 5-Hydroxytryptamine:oxygen oxidoreductase(deaminating)(flavin-containing) (rxn02081_c0), EC 1.4.3.4, 1.4.3.9
   H2O + O2 + Serotonin => H2O2 + NH3 + 5-Hydroxyindoleacetaldehyde  (cytosol)
   Genes: NZ_CP016211_1_7279936_7278818

15. 5-Hydroxyindoleacetaldehyde:NAD+ oxidoreductase (rxn03354_c0), EC 1.2.1.3, 1.1.1.70
   H2O + NAD + 5-Hydroxyindoleacetaldehyde <=> 2 H+ + NADH + 5-Hydroxyindoleacetate  (cytosol)
   Genes: NZ_CP016211_1_13020387_13018873 or NZ_CP016211_1_15517313_15515907 or NZ_CP016211_1_2847230_2848525 or NZ_CP016211_1_6107594_6108952 or NZ_CP016211_1_6728941_6727532

16. 4-[(1R)-1-Hydroxy-2-(methylamino)ethyl]-1,2-benzenediol:oxygen oxidoreductase(deaminating)(flavin-containing) (rxn02087_c0), EC 1.4.3.4, 1.4.3.9
   H2O + O2 + L-Adrenaline => H2O2 + Methanamine + 3,4-Dihydroxymandelaldehyde  (cytosol)
   Genes: NZ_CP016211_1_7279936_7278818

17. 2-Propyn-1-al:NAD+ oxidoreductase (rxn02106_c0), EC 1.2.1.3, 1.1.1.70
   H2O + NAD + 2-Propyn-1-al <=> 2 H+ + NADH + Propynoate  (cytosol)
   Genes: NZ_CP016211_1_13020387_13018873 or NZ_CP016211_1_15517313_15515907 or NZ_CP016211_1_2847230_2848525 or NZ_CP016211_1_6107594_6108952 or NZ_CP016211_1_6728941_6727532

18. D-Glucuronolactone:NAD+ oxidoreductase (rxn02122_c0), EC 1.2.1.3, 1.1.1.70
   2 H2O + NAD + Glucurone => 3 H+ + NADH + D-Glucarate  (cytosol)
   Genes: NZ_CP016211_1_13020387_13018873 or NZ_CP016211_1_15517313_15515907 or NZ_CP016211_1_2847230_2848525 or NZ_CP016211_1_6107594_6108952 or NZ_CP016211_1_6728941_6727532

19. 4-Trimethylammoniobutanal:NAD+ 1-oxidoreductase (rxn02350_c0), EC 1.2.1.3, 1.1.1.70
   H2O + NAD + 4-Trimethylammoniobutanal <=> 2 H+ + NADH + gamma-butyrobetaine  (cytosol)
   Genes: NZ_CP016211_1_13020387_13018873 or NZ_CP016211_1_14442815_14441388 or NZ_CP016211_1_15517310_15515874 or NZ_CP016211_1_2847230_2848525 or NZ_CP016211_1_3995196_3993784 or NZ_CP016211_1_6107579_6108919 or NZ_CP016211_1_6728941_6727532

20. (S)-Methylmalonate semialdehyde:NAD+ oxidoreductase (rxn02729_c0), EC 1.2.1.3, 1.1.1.70
   H2O + NAD + 3-Oxo-2-methylpropanoate <=> 2 H+ + NADH + Methylmalonate  (cytosol)
   Genes: NZ_CP016211_1_13020387_13018873 or NZ_CP016211_1_15517313_15515907 or NZ_CP016211_1_2847230_2848525 or NZ_CP016211_1_6107594_6108952 or NZ_CP016211_1_6728941_6727532

21. N-Acetylputrescine:oxygen oxidoreductase(deaminating)(flavin-containing) (rxn02826_c0), EC 1.4.3.4, 1.4.3.9
   H2O + O2 + N-Acetylputrescine => H2O2 + NH3 + N4-Acetylaminobutanal  (cytosol)
   Genes: NZ_CP016211_1_7279936_7278818

22. N4-Acetylaminobutanal:NAD+ oxidoreductase (rxn03423_c0), EC 1.2.1.3, 1.1.1.70
   H2O + NAD + N4-Acetylaminobutanal <=> 2 H+ + NADH + 4-Acetamidobutanoate  (cytosol)
   Genes: NZ_CP016211_1_13020387_13018873 or NZ_CP016211_1_15517313_15515907 or NZ_CP016211_1_2847230_2848525 or NZ_CP016211_1_6107594_6108952 or NZ_CP016211_1_6728941_6727532

23. Imidazole acetaldehyde:NAD+ oxidoreductase (rxn02853_c0), EC 1.2.1.3, 1.1.1.70
   H2O + NAD + Imidazole acetaldehyde <=> 2 H+ + NADH + 4-Imidazoleacetate  (cytosol)
   Genes: NZ_CP016211_1_13020387_13018873 or NZ_CP016211_1_15517313_15515907 or NZ_CP016211_1_2847230_2848525 or NZ_CP016211_1_6107594_6108952 or NZ_CP016211_1_6728941_6727532

24. 4-(2-Aminoethyl)-1,2-benzenediol:oxygen oxidoreductase(deaminating)(flavin-containing) (rxn02993_c0), EC 1.4.3.4, 1.4.3.9
   H2O + O2 + Dopamine => H2O2 + NH3 + Protocatechuatealdehyde  (cytosol)
   Genes: NZ_CP016211_1_7279936_7278818

25. 3,4-Dihydroxyphenylacetaldehyde:NAD+ oxidoreductase (rxn02364_c0), EC 1.2.1.3, 1.1.1.70
   H2O + NAD + Protocatechuatealdehyde <=> 2 H+ + NADH + Homoprotocatechuate  (cytosol)
   Genes: NZ_CP016211_1_13020387_13018873 or NZ_CP016211_1_15517313_15515907 or NZ_CP016211_1_2847230_2848525 or NZ_CP016211_1_6107594_6108952 or NZ_CP016211_1_6728941_6727532

26. 3alpha,7alpha-Dihydroxy-5beta-cholestan-26-al:NAD+ oxidoreductase (rxn03106_c0), EC 1.2.1.3, 1.1.1.70
   H2O + NAD + 3alpha,7alpha-Dihydroxy-5beta-cholestan-26-al <=> 2 H+ + NADH + 3alpha,7alpha-Dihydroxy-5beta-cholestanate  (cytosol)
   Genes: NZ_CP016211_1_13020387_13018873 or NZ_CP016211_1_15517313_15515907 or NZ_CP016211_1_2847230_2848525 or NZ_CP016211_1_6107594_6108952 or NZ_CP016211_1_6728941_6727532

27. N-Methylhistamine:oxygen oxidoreductase (deaminating) (copper-containing) (rxn03195_c0), EC 1.4.3.4, 1.4.3.9
   H2O + O2 + 3-Methylhistamine => H2O2 + NH3 + Methylimidazoleacetaldehyde  (cytosol)
   Genes: NZ_CP016211_1_7279936_7278818

28. 3-Methoxytyramine:oxygen oxidoreductase (deaminating) (copper-containing) (rxn03342_c0), EC 1.4.3.4, 1.4.3.9
   H2O + O2 + 3-Methoxytyramine => H2O2 + NH3 + 3-Methoxy-4-hydroxyphenylacetaldehyde  (cytosol)
   Genes: NZ_CP016211_1_7279936_7278818

29. L-Normetanephrine:oxygen oxidoreductase (deaminating) (copper-containing) (rxn03345_c0), EC 1.4.3.4, 1.4.3.9
   H2O + O2 + L-Normetanephrine => H2O2 + NH3 + 3-Methoxy-4-hydroxyphenylglycolaldehyde  (cytosol)
   Genes: NZ_CP016211_1_7279936_7278818

30. 3-Methoxy-4-hydroxyphenylglycolaldehyde:NAD+ oxidoreductase (rxn03343_c0), EC 1.2.1.3, 1.1.1.70
   H2O + NAD + 3-Methoxy-4-hydroxyphenylglycolaldehyde <=> 2 H+ + NADH + Vanillylmandelic acid  (cytosol)
   Genes: NZ_CP016211_1_13020387_13018873 or NZ_CP016211_1_15517313_15515907 or NZ_CP016211_1_2847230_2848525 or NZ_CP016211_1_6107594_6108952 or NZ_CP016211_1_6728941_6727532

31. L-Metanephrine:oxygen oxidoreductase (deaminating) (flavin-containing) (rxn03346_c0), EC 1.4.3.4, 1.4.3.9
   H2O + O2 + L-Metanephrine => H2O2 + Methanamine + 3-Methoxy-4-hydroxyphenylglycolaldehyde  (cytosol)
   Genes: NZ_CP016211_1_7279936_7278818

32. 3-Hydroxykynurenamine:oxygen oxidoreductase(deaminating)(flavin-containing) (rxn03358_c0), EC 1.4.3.4, 1.4.3.9
   O2 + 3-Hydroxykynurenamine => H2O2 + NH3 + Quinoline-4,8-diol  (cytosol)
   Genes: NZ_CP016211_1_7279936_7278818

33. 5-Hydroxykynurenamine:oxygen oxidoreductase(deaminating)(flavin-containing) (rxn03359_c0), EC 1.4.3.4, 1.4.3.9
   O2 + 5-Hydroxykynurenamine => H2O2 + NH3 + Quinoline-4,6-diol  (cytosol)
   Genes: NZ_CP016211_1_7279936_7278818

34. Chloroacetaldehyde:NAD+ oxidoreductase (rxn03598_c0), EC 1.2.1.3, 1.1.1.70
   H2O + NAD + 2-Chloroethanal <=> 2 H+ + NADH + Chloroacetic acid  (cytosol)
   Genes: NZ_CP016211_1_13020387_13018873 or NZ_CP016211_1_15517313_15515907 or NZ_CP016211_1_2847230_2848525 or NZ_CP016211_1_6107594_6108952 or NZ_CP016211_1_6728941_6727532

35. Aldehyde:NAD+ oxidoreductase (rxn04234_c0), EC 1.2.1.3, 1.1.1.70
   H2O + NAD + Perillaldehyde <=> 2 H+ + NADH + Perillic acid  (cytosol)
   Genes: NZ_CP016211_1_13020387_13018873 or NZ_CP016211_1_15517313_15515907 or NZ_CP016211_1_2847230_2848525 or NZ_CP016211_1_6107594_6108952 or NZ_CP016211_1_6728941_6727532

36. 1-octanal dehydrogenase (NAD+) (rxn09975_c0), EC 1.2.1.3, 1.1.1.70
   H2O + NAD + octanal <=> 2 H+ + NADH + octanoate  (cytosol)
   Genes: NZ_CP016211_1_13020387_13018873 or NZ_CP016211_1_15517313_15515907 or NZ_CP016211_1_2847230_2848525 or NZ_CP016211_1_6107594_6108952 or NZ_CP016211_1_6728941_6727532

37. fatty aldehyde dehydrogenase (rxn19124_c0), EC 1.2.1.3, 1.1.1.70
   H2O + NAD + 1-Octanal <=> 2 H+ + NADH + octanoate  (cytosol)
   Genes: NZ_CP016211_1_13020387_13018873 or NZ_CP016211_1_15517313_15515907 or NZ_CP016211_1_2847230_2848525 or NZ_CP016211_1_6107594_6108952 or NZ_CP016211_1_6728941_6727532

38. didemethylcitalopram:oxygen oxidoreductase(deaminating)(flavin-containing) (rxn11875_c0), EC 1.4.3.4, 1.4.3.9
   H2O + O2 + Didemethylcitalopram => H2O2 + NH3 + Citalopram aldehyde  (cytosol)
   Genes: NZ_CP016211_1_7279936_7278818

39. Citalopram:oxygen oxidoreductase(deaminating)(flavin-containing) (rxn12038_c0), EC 1.4.3.4, 1.4.3.9
   H2O + O2 + Citalopram => H2O2 + Citalopram aldehyde + (CH3)2NH  (cytosol)
   Genes: NZ_CP016211_1_7279936_7278818

40. Demethylcitalopram:oxygen oxidoreductase(deaminating)(flavin-containing) (rxn12039_c0), EC 1.4.3.4, 1.4.3.9
   H2O + O2 + Demethylcitalopram => H2O2 + Methanamine + Citalopram aldehyde  (cytosol)
   Genes: NZ_CP016211_1_7279936_7278818

41. 3-Butyn-1-al:NAD+ oxidoreductase (rxn33160_c0), EC 1.2.1.3, 1.1.1.70
   H2O + NAD + 3-Butyn-1-al <=> 2 H+ + NADH + 3-Butynoate  (cytosol)
   Genes: NZ_CP016211_1_13020387_13018873 or NZ_CP016211_1_15517313_15515907 or NZ_CP016211_1_2847230_2848525 or NZ_CP016211_1_6107594_6108952 or NZ_CP016211_1_6728941_6727532

Genes: NZ_CP016211_1_13020387_13018873, NZ_CP016211_1_14442815_14441388, NZ_CP016211_1_15517313_15515907, NZ_CP016211_1_2847230_2848525, NZ_CP016211_1_6107594_6108952, NZ_CP016211_1_6728941_6727532, NZ_CP016211_1_7279936_7278818, NZ_CP016211_1_15517310_15515874, NZ_CP016211_1_3995196_3993784, NZ_CP016211_1_6107579_6108919